Organism: Olea europaea
Source: MapMan bin assignment (PLAZA 5.0)

Genes assigned to this bin (1):
- Oeu025766.1

MapMan bin: RNA processing > organelle machinery > RNA modification > C-to-U RNA editing > PPR-type RNA editing factor activities > RNA editing factor (OTP86)
Identifier: 16.11.3.3.4.51
Parent bin: RNA processing > organelle machinery > RNA modification > C-to-U RNA editing > PPR-type RNA editing factor activities
